# Gucd1
Organism: Rattus norvegicus (translated from human by orthology)
Identifier: A0A8I6ASP6

Regulation collected from pathway and interaction resources:
1. Nedd4 inhibits Gucd1 [SIGNOR; PMID 24743017]
2. Binding partners, no direction known: Ngly1 [HuRI, IntAct; PMID 25416956, 31515488]